Fatty acid biosynthesis in Lawsonibacter hominis

Class: Lipid metabolism. Proteins placed by automatic annotation (unreviewed entries).

Member: beta-ketoacyl-[acyl-carrier-protein] synthase III (EC 2.3.1.180). Genes: fabH (H8S57_07575, A0A8J6JE17)
  malonyl-[ACP] + acetyl-CoA + H(+) = 3-oxobutanoyl-[ACP] + CO2 + CoA [RHEA:12080]
Member: 3-oxoacyl-[acyl-carrier-protein] reductase (EC 1.1.1.100). Genes: fabG (H8S57_07560, A0A8J6JE56)
  a (3R)-hydroxyacyl-[ACP] + NADP(+) = a 3-oxoacyl-[ACP] + NADPH + H(+) [RHEA:17397]
Member: beta-ketoacyl-[acyl-carrier-protein] synthase I (EC 2.3.1.41); beta-ketoacyl-[acyl-carrier-protein] synthase II (EC 2.3.1.179). Genes: fabF (H8S57_07555, A0A8J6JCY6)
  a fatty acyl-[ACP] + malonyl-[ACP] + H(+) = a 3-oxoacyl-[ACP] + holo-[ACP] + CO2 [RHEA:22836]
  (9Z)-hexadecenoyl-[ACP] + malonyl-[ACP] + H(+) = 3-oxo-(11Z)-octadecenoyl-[ACP] + holo-[ACP] + CO2 [RHEA:55040]
Other members. Genes: H8S57_07595 (A0A8J6J6I0), acpP (H8S57_00205, A0A8J6JD27), acpP (H8S57_07600, A0A8J6M5F2)
